EMBL GEMs Microbulbifer mangrovi DD 13: Pyrimidine metabolism
Organism: Microbulbifer mangrovi DD 13
3 reactions and 2 genes.
The model file names no subsystems; reactions are grouped by the subsystem or pathway that their identifiers have in BiGG, VMH, KEGG or MetaCyc, so a group may be only a fragment of its pathway.

1. DCTP deaminase, EC 3.5.4.13
   CTP + H+ + H2O -> Ammonium + UTP  (cytosol)
   Genes: WP_078084068.1

2. Nucleoside-triphosphatase (UTP), EC 3.6.1.5
   H2O + UTP -> H+ + Phosphate + UDP  (cytosol)
   Genes: WP_078083876.1

3. Pyruvate kinase(5), EC 2.7.1.40
   H+ + IDP + Phosphoenolpyruvate -> ITP + Pyruvate  (cytosol)